Ligand: SEMA3D
Organism: Pan troglodytes

Receptors in cell-cell communication lists:
1. NRP1: listed by ConnectomeDB2025; inferred from the human pair; PMID 15456815, 27799363
2. NRP2: listed by ConnectomeDB2025; inferred from the human pair; PMID 15456815
3. PLXNB3: listed by ConnectomeDB2025; inferred from the human pair; PMID 38628398
4. PLXND1: listed by ConnectomeDB2025; inferred from the human pair; PMID 26243191, 27799363